Organism: Tarenaya hassleriana
Source: PlantRegMap
Method: promoter scan with the factor's binding motif, no further support

Genes with the motif in their promoter (599):
LOC104798337 LOC104798405 LOC104798465 LOC104798480 LOC104798492 LOC104798603 LOC104798606 LOC104798627 LOC104798653 LOC104798821 LOC104798825 LOC104798872 LOC104798901 LOC104798923 LOC104798934 LOC104798936 LOC104798984 LOC104799176 LOC104799177 LOC104799186 LOC104799581 LOC104799582 LOC104799630 LOC104799640 LOC104799654
LOC104799669 LOC104799679 LOC104799685 LOC104799694 LOC104799721 LOC104799741 LOC104799898 LOC104799953 LOC104799962 LOC104799985 LOC104800054 LOC104800146 LOC104800175 LOC104800265 LOC104800322 LOC104800331 LOC104800356 LOC104800359 LOC104800458 LOC104800534 LOC104800587 LOC104800613 LOC104800617 LOC104800626 LOC104800647
LOC104800742 LOC104800769 LOC104800784 LOC104800927 LOC104800933 LOC104800936 LOC104800948 LOC104800983 LOC104801112 LOC104801124 LOC104801152 LOC104801158 LOC104801167 LOC104801261 LOC104801287 LOC104801371 LOC104801474 LOC104801503 LOC104801528 LOC104801529 LOC104801532 LOC104801741 LOC104801806 LOC104801810 LOC104801836
LOC104801874 LOC104801906 LOC104801921 LOC104801933 LOC104801985 LOC104802007 LOC104802062 LOC104802108 LOC104802207 LOC104802215 LOC104802302 LOC104802312 LOC104802313 LOC104802354 LOC104802365 LOC104802426 LOC104802428 LOC104802441 LOC104802445 LOC104802477 LOC104802491 LOC104802545 LOC104802547 LOC104802659 LOC104802663
LOC104802665 LOC104802705 LOC104802758 LOC104802865 LOC104802875 LOC104802906 LOC104803026 LOC104803054 LOC104803061 LOC104803062 LOC104803073 LOC104803183 LOC104803256 LOC104803290 LOC104803306 LOC104803344 LOC104803451 LOC104803502 LOC104803513 LOC104803549 LOC104803562 LOC104803651 LOC104803669 LOC104803670 LOC104803826
LOC104803894 LOC104803920 LOC104803934 LOC104803938 LOC104804000 LOC104804016 LOC104804035 LOC104804223 LOC104804241 LOC104804246 LOC104804416 LOC104804462 LOC104804496 LOC104804613 LOC104804622 LOC104804652 LOC104804767 LOC104804842 LOC104804851 LOC104804852 LOC104804861 LOC104804865 LOC104804950 LOC104804957 LOC104805009
LOC104805026 LOC104805233 LOC104805330 LOC104805351 LOC104805376 LOC104805413 LOC104805429 LOC104805450 LOC104805524 LOC104805692 LOC104805719 LOC104805722 LOC104805809 LOC104805830 LOC104805861 LOC104806011 LOC104806034 LOC104806059 LOC104806095 LOC104806124 LOC104806217 LOC104806246 LOC104806335 LOC104806390 LOC104806413
LOC104806414 LOC104806421 LOC104806615 LOC104806645 LOC104806669 LOC104806713 LOC104806975 LOC104806992 LOC104807006 LOC104807057 LOC104807080 LOC104807104 LOC104807146 LOC104807180 LOC104807384 LOC104807451 LOC104807576 LOC104807604 LOC104807636 LOC104807685 LOC104807706 LOC104807765 LOC104807973 LOC104808005 LOC104808071
LOC104808090 LOC104808094 LOC104808173 LOC104808176 LOC104808201 LOC104808235 LOC104808278 LOC104808280 LOC104808390 LOC104808398 LOC104808411 LOC104808435 LOC104808576 LOC104808711 LOC104808770 LOC104808774 LOC104808855 LOC104808928 LOC104809001 LOC104809098 LOC104809122 LOC104809132 LOC104809156 LOC104809161 LOC104809170
LOC104809194 LOC104809244 LOC104809248 LOC104809315 LOC104809440 LOC104809480 LOC104809610 LOC104809636 LOC104809678 LOC104809684 LOC104809685 LOC104809746 LOC104809759 LOC104809790 LOC104809823 LOC104809867 LOC104809951 LOC104810081 LOC104810157 LOC104810163 LOC104810164 LOC104810177 LOC104810196 LOC104810443 LOC104810468
LOC104810493 LOC104810532 LOC104810620 LOC104810651 LOC104810652 LOC104810714 LOC104810750 LOC104810772 LOC104810797 LOC104810798 LOC104810827 LOC104810829 LOC104810839 LOC104810892 LOC104810930 LOC104810984 LOC104810992 LOC104811018 LOC104811071 LOC104811093 LOC104811103 LOC104811214 LOC104811274 LOC104811284 LOC104811303
LOC104811308 LOC104811309 LOC104811310 LOC104811319 LOC104811436 LOC104811449 LOC104811483 LOC104811504 LOC104811521 LOC104811606 LOC104811631 LOC104811647 LOC104811682 LOC104811734 LOC104811763 LOC104811780 LOC104811836 LOC104811884 LOC104811885 LOC104811937 LOC104812164 LOC104812244 LOC104812270 LOC104812324 LOC104812458
LOC104812561 LOC104812666 LOC104812860 LOC104813241 LOC104813249 LOC104813257 LOC104813268 LOC104813271 LOC104813295 LOC104813297 LOC104813397 LOC104813453 LOC104813590 LOC104813592 LOC104813615 LOC104813622 LOC104813803 LOC104813809 LOC104813810 LOC104813866 LOC104813978 LOC104813983 LOC104813984 LOC104813990 LOC104814042
LOC104814085 LOC104814121 LOC104814122 LOC104814129 LOC104814150 LOC104814200 LOC104814251 LOC104814447 LOC104814474 LOC104814478 LOC104814486 LOC104814493 LOC104814534 LOC104814549 LOC104814580 LOC104814648 LOC104814701 LOC104814706 LOC104814709 LOC104814719 LOC104814864 LOC104814883 LOC104815030 LOC104815071 LOC104815078
LOC104815134 LOC104815157 LOC104815163 LOC104815261 LOC104815354 LOC104815355 LOC104815392 LOC104815416 LOC104815529 LOC104815545 LOC104815704 LOC104815717 LOC104815743 LOC104815747 LOC104815797 LOC104815823 LOC104815856 LOC104815909 LOC104815923 LOC104815975 LOC104815986 LOC104815998 LOC104816024 LOC104816027 LOC104816077
LOC104816088 LOC104816234 LOC104816259 LOC104816265 LOC104816313 LOC104816314 LOC104816402 LOC104816461 LOC104816462 LOC104816502 LOC104816560 LOC104816575 LOC104816597 LOC104816657 LOC104816662 LOC104816704 LOC104816720 LOC104816761 LOC104816876 LOC104816922 LOC104816923 LOC104817056 LOC104817097 LOC104817137 LOC104817158
LOC104817178 LOC104817186 LOC104817192 LOC104817193 LOC104817258 LOC104817282 LOC104817570 LOC104817617 LOC104817729 LOC104817838 LOC104817848 LOC104817911 LOC104817987 LOC104817992 LOC104817999 LOC104818090 LOC104818104 LOC104818117 LOC104818129 LOC104818148 LOC104818154 LOC104818310 LOC104818491 LOC104818622 LOC104818644
LOC104818786 LOC104818907 LOC104818924 LOC104819021 LOC104819097 LOC104819119 LOC104819150 LOC104819253 LOC104819292 LOC104819488 LOC104819642 LOC104819744 LOC104819764 LOC104819778 LOC104819783 LOC104819913 LOC104819919 LOC104819989 LOC104820063 LOC104820064 LOC104820090 LOC104820107 LOC104820141 LOC104820164 LOC104820466
LOC104820536 LOC104820596 LOC104820615 LOC104820617 LOC104820694 LOC104820701 LOC104820702 LOC104820708 LOC104820765 LOC104820878 LOC104820907 LOC104820976 LOC104821046 LOC104821175 LOC104821197 LOC104821236 LOC104821381 LOC104821526 LOC104821563 LOC104821597 LOC104821623 LOC104821665 LOC104821824 LOC104821825 LOC104821853
LOC104822115 LOC104822116 LOC104822168 LOC104822206 LOC104822238 LOC104822275 LOC104822283 LOC104822340 LOC104822351 LOC104822429 LOC104822442 LOC104822448 LOC104822477 LOC104822492 LOC104822544 LOC104822587 LOC104822589 LOC104822609 LOC104822719 LOC104822739 LOC104822741 LOC104822789 LOC104822883 LOC104822966 LOC104822969
LOC104823011 LOC104823026 LOC104823028 LOC104823063 LOC104823147 LOC104823203 LOC104823362 LOC104823522 LOC104823553 LOC104823675 LOC104823719 LOC104823731 LOC104823733 LOC104823800 LOC104823804 LOC104823911 LOC104824052 LOC104824061 LOC104824088 LOC104824305 LOC104824312 LOC104824331 LOC104824560 LOC104824575 LOC104824630
LOC104824672 LOC104824701 LOC104824788 LOC104824863 LOC104824893 LOC104824935 LOC104824952 LOC104824954 LOC104824963 LOC104824965 LOC104824974 LOC104825041 LOC104825063 LOC104825244 LOC104825307 LOC104825308 LOC104825386 LOC104825471 LOC104825520 LOC104825524 LOC104825531 LOC104825533 LOC104825630 LOC104825672 LOC104825770
LOC104825798 LOC104825849 LOC104825865 LOC104825883 LOC104826042 LOC104826050 LOC104826058 LOC104826098 LOC104826155 LOC104826197 LOC104826202 LOC104826230 LOC104826231 LOC104826249 LOC104826528 LOC104826531 LOC104826554 LOC104826668 LOC104826760 LOC104826777 LOC104826855 LOC104826941 LOC104826954 LOC104827024 LOC104827025
LOC104827189 LOC104827222 LOC104827227 LOC104827295 LOC104827382 LOC104827425 LOC104827442 LOC104827456 LOC104827463 LOC104827477 LOC104827517 LOC104827574 LOC104827631 LOC104827679 LOC104827718 LOC104827731 TRNAG-CCC TRNAI-UAU TRNAL-CAG TRNAL-UAA TRNAM-CAU TRNAP-UGG TRNAS-AGA TRNAW-CCA

Regulon: LOC104827746 targets
Product: NAC domain-containing protein 86-like
